Pathway: Fluorobenzoate degradation - Erwinia amylovora ATCC 49946
KEGG pathway eay00364
Organism: Erwinia amylovora ATCC 49946 (Prokaryotes > Bacteria > Enterobacteria > Erwinia)
The steps and any description are KEGG's general ones. This genome's genes are matched to them by orthology.
Class: Metabolism > Xenobiotics biodegradation and metabolism

[Reactions]
- 5-Fluoromuconolactone => 2-Maleylacetate. 5-Fluoromuconolactone + H2O <=> 2-Maleylacetate + Hydrofluoric acid (R08120, EC 3.1.1.45). Catalysed by carboxymethylenebutenolidase: ysgA (EAM_0199).
- 4-Fluoromuconolactone => 2-Maleylacetate. 4-Fluoromuconolactone + H2O <=> 2-Maleylacetate + Hydrofluoric acid (R08121, EC 3.1.1.45). Catalysed by carboxymethylenebutenolidase: ysgA.

[Compounds on the reference map, across all species]
Catechol; 2-Maleylacetate; 2-Chlorobenzoate; 2-Fluorobenzoate; 3-Fluorobenzoate; 4-Chlorobenzoate; 4-Fluorobenzoate; 4-Fluorobenzoyl-CoA; 4-Hydroxybenzoyl-CoA; 3,5-Dibromo-4-hydroxybenzoate; Bromoxynil; 4-Chlorobenzoyl-CoA; 2,4-Dichlorobenzoate; 2,4-Dichlorobenzoyl-CoA; Fluorobenzene; 3,5-Dibromo-4-hydroxybenzamide; 2,6-Dibromophenol; 2,6-Dibromohydroquinone; 2-Bromomaleylacetate; 3-Fluorocatechol; 4-Fluorocatechol; 3-Fluoro-cis,cis-muconate; 2-Fluoro-cis,cis-muconate; 4-Fluoromuconolactone; 5-Fluoromuconolactone; 3-Fluorocyclohexadiene-cis,cis-1,2-diol-1-carboxylate; 5-Fluorocyclohexadiene-cis,cis-1,2-diol-1-carboxylate; 4-Fluorocyclohexadiene-cis,cis-1,2-diol-1-carboxylate; 6-Fluorocyclohexadiene-cis,cis-1,2-diol-1-carboxylate; 2-Fluorocyclohexadiene-cis,cis-1,2-diol-1-carboxylate; 4-Fluorocyclohexadiene-cis,cis-1,2-diol; 1-Fluorocyclohexadiene-cis,cis-1,2-diol

[Related pathways]
- Benzoate degradation
